Methane metabolism - Kaistia sp. 32K
KEGG pathway kai00680
Organism: Kaistia sp. 32K (Prokaryotes > Bacteria > Alphaproteobacteria > Kaistia)
Derived from the reference map by orthology, which does not show that the pathway is active here.
Class: Metabolism > Energy metabolism

Methane is metabolized principally by methanotrophs and methanogens in the global carbon cycle. Methanotrophs consume methane as the only source of carbon, while methanogens produce methane as a metabolic byproduct. Methylotrophs, which are microorganisms that can obtain energy for growth by oxidizing one-carbon compounds, such as methanol and methane, are situated between methanotrophs and methanogens. Methanogens can obtain energy for growth by converting a limited number of substrates to methane under anaerobic conditions. Three types of methanogenic pathways are known: CO2 to methane, methanol to methane, and acetate to methane. Methanogens use 2-mercaptoethanesulfonate (CoM; coenzyme M) as the terminal methyl carrier in methanogenesis and have four enzymes for CoM biosynthesis. Coenzyme B-Coenzyme M heterodisulfide reductase (Hdr), requiring for the final reaction steps of methanogenic pathway, is divided into two types: cytoplasmic HdrABC in most methanogens and membrane-bound HdrED in Methanosarcina species. In methanotrophs and methyltrophs methane is oxidized to form formaldehyde, which is at the diverging point for further oxidation to CO2 for energy source and assimilation for biosynthesis. There are three pathways that convert formaldehyde to C2 or C3 compounds: serine pathway, ribulose monophosphate pathway, and xylulose monophosphate pathway. The first two pathways are found in prokaryotes and the third is found in yeast. As a special case of methylotrophs, various amines can be used as carbon sources in trimethylamine metabolism.

Serine biosynthesis, glycerate-3P => serine (module M00020, complete in this genome):
1) 3-Phospho-D-glycerate => 3-Phosphonooxypyruvate. 3-Phospho-D-glycerate + NAD+ <=> 3-Phosphonooxypyruvate + NADH + H+ (R01513, EC 1.1.1.95). Catalysed by D-3-phosphoglycerate dehydrogenase / 2-oxoglutarate reductase: K32_15190, K32_35420, K32_41370.
2) 3-Phosphonooxypyruvate => O-Phospho-L-serine. O-Phospho-L-serine + 2-Oxoglutarate <=> 3-Phosphonooxypyruvate + L-Glutamate (R04173, EC 2.6.1.52). Catalysed by phosphoserine aminotransferase: K32_35430.
3) O-Phospho-L-serine => L-Serine. O-Phospho-L-serine + H2O <=> L-Serine + Orthophosphate (R00582, EC 3.1.3.3). Catalysed by phosphoserine phosphatase: serB (K32_30060).

F420 biosynthesis, archaea (module M00378, partly present):
1) 5-Amino-6-(1-D-ribitylamino)uracil => 5-Amino-5-(4-hydroxybenzyl)-6-(D-ribitylimino)-5,6-dihydrouracil. 5-Amino-6-(1-D-ribitylamino)uracil + L-Tyrosine + S-Adenosyl-L-methionine <=> 5-Amino-5-(4-hydroxybenzyl)-6-(D-ribitylimino)-5,6-dihydrouracil + Iminoglycine + L-Methionine + 5'-Deoxyadenosine (R12161, EC 2.5.1.147). Catalysed by FO synthase: fbiC (K32_16310).
2) 5-Amino-5-(4-hydroxybenzyl)-6-(D-ribitylimino)-5,6-dihydrouracil => 7,8-Didemethyl-8-hydroxy-5-deazariboflavin. 5-Amino-5-(4-hydroxybenzyl)-6-(D-ribitylimino)-5,6-dihydrouracil + S-Adenosyl-L-methionine <=> 7,8-Didemethyl-8-hydroxy-5-deazariboflavin + Ammonia + L-Methionine + 5'-Deoxyadenosine (R12162, EC 4.3.1.32). Catalysed by FO synthase: fbiC.
3) New starting compound: (2S)-2-Phospholactate => (2S)-Lactyl-2-diphospho-5'-guanosine. (2S)-2-Phospholactate + GTP <=> (2S)-Lactyl-2-diphospho-5'-guanosine + Diphosphate (R09397, EC 2.7.7.68). Catalysed by 2-phospho-L-lactate/phosphoenolpyruvate guanylyltransferase: cofC (K32_16300).
4) (2S)-Lactyl-2-diphospho-5'-guanosine + 7,8-Didemethyl-8-hydroxy-5-deazariboflavin => Coenzyme F420-0. 7,8-Didemethyl-8-hydroxy-5-deazariboflavin + (2S)-Lactyl-2-diphospho-5'-guanosine <=> Coenzyme F420-0 + GMP (R09398, EC 2.7.8.28). Catalysed by LPPG:FO 2-phospho-L-lactate transferase: K32_16290.
5) Coenzyme F420-0 => Coenzyme F420-1. Coenzyme F420-0 + GTP + L-Glutamate <=> Coenzyme F420-1 + GDP + Orthophosphate (R09399, EC 6.3.2.31). Catalysed by coenzyme F420-0:L-glutamate ligase / coenzyme F420-1:gamma-L-glutamate ligase: K32_16280.
6) Coenzyme F420-1 => Coenzyme F420. Coenzyme F420-1 + GTP + L-Glutamate <=> Coenzyme F420 + GDP + Orthophosphate (R09400, EC 6.3.2.34). Catalysed by coenzyme F420-0:L-glutamate ligase / coenzyme F420-1:gamma-L-glutamate ligase: K32_16280.

Further reactions:
- Glycine => L-Serine. 5,10-Methylenetetrahydrofolate + Glycine + H2O <=> Tetrahydrofolate + L-Serine (R00945, EC 2.1.2.1). Catalysed by glycine hydroxymethyltransferase: glyA (K32_19680).
- D-Glycerate => 2-Phospho-D-glycerate. D-Glycerate + ATP <=> 2-Phospho-D-glycerate + ADP (R08572, EC 2.7.1.165). Catalysed by glycerate 2-kinase: K32_02730, K32_38390.
- 2-Phospho-D-glycerate <=> Phosphoenolpyruvate. 2-Phospho-D-glycerate <=> Phosphoenolpyruvate + H2O (R00658, EC 4.2.1.11). Catalysed by enolase 1/2/3: eno_1 (K32_02120), eno_2 (K32_18660).
- Oxaloacetate => (S)-Malate. (S)-Malate + NAD+ <=> Oxaloacetate + NADH + H+ (R00342, EC 1.1.1.37). Catalysed by malate dehydrogenase: mdh (K32_42660).
- Acetate <=> Acetyl-CoA. ATP + Acetate + CoA <=> AMP + Diphosphate + Acetyl-CoA (R00235, EC 6.2.1.1). Catalysed by acetyl-CoA synthetase: acsA (K32_43030).
- (2R)-3-Sulfolactate => 3-Sulfopyruvate. (2R)-3-Sulfolactate + NAD+ <=> 3-Sulfopyruvate + NADH + H+ (R07136, EC 1.1.1.37). Catalysed by malate dehydrogenase: mdh.
- Glycerone phosphate <=> D-Fructose 1,6-bisphosphate. D-Fructose 1,6-bisphosphate <=> Glycerone phosphate + D-Glyceraldehyde 3-phosphate (R01068, EC 4.1.2.13). Catalysed by fructose-bisphosphate aldolase, class I: K32_35710.
- D-Fructose 1,6-bisphosphate => D-Fructose 6-phosphate. D-Fructose 1,6-bisphosphate + H2O <=> D-Fructose 6-phosphate + Orthophosphate (R00762, EC 3.1.3.11). Catalysed by fructose-1,6-bisphosphatase II / sedoheptulose-1,7-bisphosphatase: K32_22060.
- L-Serine => 5,10-Methylenetetrahydromethanopterin. L-Serine + 5,6,7,8-Tetrahydromethanopterin <=> 5,10-Methylenetetrahydromethanopterin + Glycine + H2O (R09099, EC 2.1.2.1). Catalysed by glycine hydroxymethyltransferase: glyA.
- 2-Phospho-D-glycerate <=> 3-Phospho-D-glycerate (R01518, EC 5.4.2.11). Catalysed by 2,3-bisphosphoglycerate-dependent phosphoglycerate mutase: gpmA (K32_44670).
- Phosphoenolpyruvate => Enolpyruvoyl-2-diphospho-5'-guanosine. Phosphoenolpyruvate + GTP <=> Enolpyruvoyl-2-diphospho-5'-guanosine + Diphosphate (R12646, EC 2.7.7.105). Catalysed by 2-phospho-L-lactate/phosphoenolpyruvate guanylyltransferase: cofC.
- Enolpyruvoyl-2-diphospho-5'-guanosine + 7,8-Didemethyl-8-hydroxy-5-deazariboflavin => Dehydro coenzyme F420-0. Enolpyruvoyl-2-diphospho-5'-guanosine + 7,8-Didemethyl-8-hydroxy-5-deazariboflavin <=> GMP + Dehydro coenzyme F420-0 (R12648, EC 2.7.8.28). Catalysed by LPPG:FO 2-phospho-L-lactate transferase: K32_16290.
- Formate => CO2. Formate + NAD+ <=> H+ + CO2 + NADH (R00519, EC 1.17.1.9). Catalysed by formate dehydrogenase major subunit: fdhF (K32_20390); formate dehydrogenase iron-sulfur subunit: nuoF_1 (K32_20380); formate dehydrogenase subunit delta: K32_20410; formate dehydrogenase subunit gamma: nuoE (K32_20370).
- Formaldehyde <=> S-(Hydroxymethyl)glutathione. Glutathione + Formaldehyde <=> S-(Hydroxymethyl)glutathione (R06982, EC 4.4.1.22). Catalysed by S-(hydroxymethyl)glutathione synthase: gfa (K32_22190).
- S-(Hydroxymethyl)glutathione => S-Formylglutathione. S-(Hydroxymethyl)glutathione + NAD+ <=> S-Formylglutathione + NADH + H+ (R06983, EC 1.1.1.284). Catalysed by S-(hydroxymethyl)glutathione dehydrogenase / alcohol dehydrogenase: adhC3 (K32_27220).

Compounds on the reference map, across all species:
CO2; Pyruvate; Acetyl-CoA; Acetate; Oxaloacetate; Glycine; Glyoxylate; Formate; L-Serine; Formaldehyde; Phosphoenolpyruvate; L-Tyrosine; D-Fructose 6-phosphate; Tetrahydrofolate; Glycerone phosphate; D-Glyceraldehyde 3-phosphate; Methanol; 5,10-Methylenetetrahydrofolate; (S)-Malate; Hydroxypyruvate; Glycerone; 3-Phospho-D-glycerate; D-Ribulose 5-phosphate; Methylamine; Acetyl phosphate; D-Xylulose 5-phosphate; CO; D-Glycerate; 2-Oxoadipate; D-Fructose 1,6-bisphosphate; Tyramine; Dimethylamine; Trimethylamine; Sulfoacetaldehyde; 2-Phospho-D-glycerate; Methanofuran; Coenzyme F420; Formylmethanofuran; O-Phospho-L-serine; S-Formylglutathione; N-Methyl-L-glutamate; Reduced coenzyme F420; Trimethylamine N-oxide; 5,6,7,8-Tetrahydromethanopterin; 5-Formyl-5,6,7,8-tetrahydromethanopterin; Methane; 3-Phosphonooxypyruvate; Coenzyme M; 2-(Methylthio)ethanesulfonate; 5,10-Methenyltetrahydromethanopterin; L-Malyl-CoA; 5,10-Methylenetetrahydromethanopterin; 5-Methyl-5,6,7,8-tetrahydromethanopterin; Coenzyme B; 5-Amino-6-(1-D-ribitylamino)uracil; Coenzyme M 7-mercaptoheptanoylthreonine-phosphate heterodisulfide; 3-Sulfopyruvate; D-arabino-Hex-3-ulose 6-phosphate; (2R)-O-Phospho-3-sulfolactate; (2R)-3-Sulfolactate; S-(Hydroxymethyl)glutathione; (R)-(Homo)2-citrate; 2-Oxopimelate; 2-Oxosuberate; 7-Oxoheptanoic acid; 7-Mercaptoheptanoic acid; 7-Mercaptoheptanoylthreonine; (-)-threo-Iso(homo)2-citrate; (R)-(Homo)3-citrate; (-)-threo-Iso(homo)3-citrate; 5-Methyl-H4SPT; Tetrahydrosarcinapterin; Coenzyme F420-3; Coenzyme F420-1; Coenzyme F420-0; 7,8-Didemethyl-8-hydroxy-5-deazariboflavin; (2S)-Lactyl-2-diphospho-5'-guanosine; (2S)-2-Phospholactate; cis-(Homo)2-aconitate; cis-(Homo)3-aconitate; gamma-Glutamyltyramine; (5-Formylfuran-3-yl)methyl phosphate; [5-(Aminomethyl)furan-3-yl]methyl phosphate; [5-(Aminomethyl)furan-3-yl]methyl diphosphate; (4-{4-[2-(gamma-L-Glutamylamino)ethyl]phenoxymethyl}furan-2-yl)methanamine; 5-Amino-5-(4-hydroxybenzyl)-6-(D-ribitylimino)-5,6-dihydrouracil; Dehydro coenzyme F420-0; Enolpyruvoyl-2-diphospho-5'-guanosine

Modules complete in this genome:
- Serine biosynthesis, glycerate-3P => serine (M00020)

Related pathways:
- Glycolysis / Gluconeogenesis; Pentose phosphate pathway; Glycine, serine and threonine metabolism; Lysine biosynthesis; Glyoxylate and dicarboxylate metabolism; Other carbon fixation pathways; Riboflavin metabolism; Folate biosynthesis; Nitrogen metabolism; Sulfur metabolism
